A KEGG organism pathway
Organism: Lacticaseibacillus huelsenbergensis (Prokaryotes > Bacteria > Bacilli > Lacticaseibacillus)
The steps and any description are KEGG's general ones. This genome's genes are matched to them by orthology.
Only part of this genome's gene assignments is listed here.

Reaction sequence 1 (genes listed for only part of it):
1) D-Galactose => alpha-D-Galactose. Reaction R10619.
2) alpha-D-Galactose => alpha-D-Galactose 1-phosphate. ATP + alpha-D-Galactose <=> ADP + alpha-D-Galactose 1-phosphate (R01092, EC 2.7.1.6). Catalysed by galactokinase: LHUE1_001736.
3) alpha-D-Galactose 1-phosphate + UDP-glucose <=> UDP-alpha-D-galactose + D-Glucose 1-phosphate. Reaction R00955.
4) UDP-alpha-D-galactose <=> UDP-glucose. UDP-glucose <=> UDP-alpha-D-galactose (R00291, EC 5.1.3.2). Catalysed by UDP-glucose 4-epimerase: LHUE1_000118.

Further reactions:
UDP-alpha-D-galactose <=> UDP-alpha-D-galactofuranose (R00505, EC 5.4.99.9). Catalysed by UDP-galactopyranose mutase: glf (LHUE1_000158).
D-Galactonate => 2-Dehydro-3-deoxy-D-galactonate. D-Galactonate <=> 2-Dehydro-3-deoxy-D-galactonate + H2O (R03033, EC 4.2.1.6). Catalysed by galactonate dehydratase: dgoD (LHUE1_000776).
D-Tagatose 6-phosphate <=> D-Tagatose 1,6-bisphosphate. D-Tagatose 6-phosphate + ATP <=> D-Tagatose 1,6-bisphosphate + ADP (R03236, EC 2.7.1.11). Catalysed by 6-phosphofructokinase 1: pfkA (LHUE1_002427).
D-Tagatose 1,6-bisphosphate <=> Glycerone phosphate + D-Glyceraldehyde 3-phosphate (R01069, EC 4.1.2.40). Catalysed by tagatose 1,6-diphosphate aldolase: LHUE1_000693.
D-Tagatose 6-phosphate <=> D-Tagatose 1,6-bisphosphate. CTP + D-Tagatose 6-phosphate <=> CDP + D-Tagatose 1,6-bisphosphate (R03237, EC 2.7.1.11). Catalysed by 6-phosphofructokinase 1: pfkA.
D-Tagatose 6-phosphate <=> D-Tagatose 1,6-bisphosphate. UTP + D-Tagatose 6-phosphate <=> UDP + D-Tagatose 1,6-bisphosphate (R03238, EC 2.7.1.11). Catalysed by 6-phosphofructokinase 1: pfkA.
D-Tagatose 6-phosphate <=> D-Tagatose 1,6-bisphosphate. ITP + D-Tagatose 6-phosphate <=> IDP + D-Tagatose 1,6-bisphosphate (R03239, EC 2.7.1.11). Catalysed by 6-phosphofructokinase 1: pfkA.
Lactose => alpha-D-Glucose + D-Galactose. Lactose + H2O <=> alpha-D-Glucose + D-Galactose (R01678, EC 3.2.1.23). Catalysed by evolved beta-galactosidase subunit alpha: ebgA (LHUE1_001493).
alpha-D-Glucose <=> alpha-D-Glucose 6-phosphate. ATP + alpha-D-Glucose <=> ADP + alpha-D-Glucose 6-phosphate (R01786, EC 2.7.1.2). Catalysed by glucokinase: LHUE1_002695.
Lactose 6'-phosphate => D-Galactose 6-phosphate. Lactose 6'-phosphate + H2O <=> beta-D-Glucose + D-Galactose 6-phosphate (R03256, EC 3.2.1.85). Catalysed by 6-phospho-beta-galactosidase: lacG (LHUE1_001366).
D-Galactose 6-phosphate <=> D-Tagatose 6-phosphate (R03240, EC 5.3.1.26). Catalysed by galactose-6-phosphate isomerase: lacB (LHUE1_001703), lacA (LHUE1_001704), lacB (LHUE1_001751), lacA (LHUE1_001752).
Galactan => D-Galactose. Galactan + H2O <=> D-Galactose + Galactan (R01105, EC 3.2.1.23). Catalysed by beta-galactosidase: LHUE1_001381.
D-Glucose 1-phosphate <=> UDP-glucose. UTP + D-Glucose 1-phosphate <=> Diphosphate + UDP-glucose (R00289, EC 2.7.7.9). Catalysed by UTP--glucose-1-phosphate uridylyltransferase: galU (LHUE1_002140).
N-Acetyl-D-galactosamine => N-Acetyl-D-galactosamine 6-phosphate. N-Acetyl-D-galactosamine + Protein N(pi)-phospho-L-histidine <=> N-Acetyl-D-galactosamine 6-phosphate + Protein histidine (R08366, EC 2.7.1.-). Catalysed by N-acetylgalactosamine PTS system EIIA component: LHUE1_000818; N-acetylgalactosamine PTS system EIID component: LHUE1_000819.
D-Galactosamine => D-Galactosamine 6-phosphate. D-Galactosamine + Protein N(pi)-phospho-L-histidine <=> D-Galactosamine 6-phosphate + Protein histidine (R08367, EC 2.7.1.-). Catalysed by N-acetylgalactosamine PTS system EIIA component: LHUE1_000818; galactosamine PTS system EIIB component: agaB (LHUE1_001741); galactosamine PTS system EIIC component: agaC (LHUE1_001742); galactosamine PTS system EIID component: agaD (LHUE1_001743).

Name of this pathway: Galactose metabolism - Lacticaseibacillus huelsenbergensis
KEGG pathway lhn00052
Class: Metabolism > Carbohydrate metabolism

Modules complete in this genome:
Galactose degradation, Leloir pathway, galactose => alpha-D-glucose-1P (M00632)
UDP-Gal biosynthesis, Gal => UDP-Gal (M00554)
UDP-Galf biosynthesis, UDP-Glc => UDP-Galf (M01004)
